Quorum sensing - Metabacillus sp. B2-18
KEGG pathway mebz02024
Organism: Metabacillus sp. B2-18 (Prokaryotes > Bacteria > Bacilli > Metabacillus)
Genes are placed on KEGG's reference pathway by orthology. The organism may not use every step.
Class: Cellular Processes > Cellular community - prokaryotes

Interactions and regulation (reference wiring, genes placed by orthology)
- LPC09_19510 [luxS] is linked to R-THMF (relation type not given).
- LPC09_20545 [comP]/LPC09_22955 [comP] activates LPC09_22950 [comA] by phosphorylation.
- LPC09_24400 [spo0F] activates spo0A by phosphorylation.
- LPC09_18230 [spo0B] activates spo0A by phosphorylation.

Genes
- LPC09_19510: S-ribosylhomocysteine lyase [K07173; EC 4.4.1.21]
- hfq (LPC09_10320): RNA chaperone Hfq [K03666]
- trpE (LPC09_16060): anthranilate synthase component I [K01657; EC 4.1.3.27]
- LPC09_07625: PhzF family phenazine biosynthesis protein [K06998; EC 5.3.3.17]
- LPC09_14620: ABC transporter substrate-binding protein [K01999]
- LPC09_14640: branched-chain amino acid ABC transporter permease [K01997]
- LPC09_14635: branched-chain amino acid ABC transporter permease [K01998]
- LPC09_14630: ABC transporter ATP-binding protein [K01995]
- LPC09_14625: ABC transporter ATP-binding protein [K01996]
- LPC09_03985: fatty acid--CoA ligase family protein [K01897; EC 6.2.1.3]
- LPC09_08205: long-chain fatty acid--CoA ligase [K01897; EC 6.2.1.3]
- LPC09_14645: long-chain fatty acid--CoA ligase [K01897; EC 6.2.1.3]
- LPC09_18625: AMP-binding protein [K01897; EC 6.2.1.3]
- LPC09_26845: AMP-binding protein [K01897; EC 6.2.1.3]
- LPC09_01065: GTP cyclohydrolase II [K01497; EC 3.5.4.25]
- ribD (LPC09_01070): bifunctional diaminohydroxyphosphoribosylaminopyrimidine deaminase/5-amino-6-(5-phosphoribosylamino)uracil reductase RibD [K11752; EC 3.5.4.26, 1.1.1.193]
- LPC09_06045: response regulator transcription factor [K14983]
- LPC09_04790: peptide ABC transporter substrate-binding protein [K15580]
- LPC09_04795: ABC transporter permease [K15581]
- LPC09_04800: ABC transporter permease [K15582]
- LPC09_04805: ABC transporter ATP-binding protein [K15583]
- LPC09_11155: ABC transporter ATP-binding protein [K15583]
- LPC09_04810: ATP-binding cassette domain-containing protein [K10823]
- LPC09_02525: ABC transporter substrate-binding protein [K02035]
- LPC09_05785: ABC transporter substrate-binding protein [K02035]
- LPC09_05880: ABC transporter substrate-binding protein [K02035]
- LPC09_11140: ABC transporter substrate-binding protein [K02035]
- LPC09_02520: ABC transporter permease [K02033]
- LPC09_05790: ABC transporter permease [K02033]
- LPC09_11145: ABC transporter permease [K02033]
- LPC09_17060: ABC transporter permease [K02033]
- LPC09_24760: ABC transporter permease subunit [K02033]
- LPC09_02515: ABC transporter permease [K02034]
- LPC09_05795: ABC transporter permease [K02034]
- LPC09_11150: ABC transporter permease subunit [K02034]
- LPC09_17055: ABC transporter permease [K02034]
- LPC09_24755: ABC transporter permease subunit [K02034]
- LPC09_02510: ABC transporter ATP-binding protein [K02031]
- LPC09_05805: ABC transporter ATP-binding protein [K02031]
- LPC09_05895: ABC transporter ATP-binding protein [K02031]
- LPC09_17075: ABC transporter ATP-binding protein [K02031]
- LPC09_02505: ATP-binding cassette domain-containing protein [K02032]
- LPC09_05810: dipeptide ABC transporter ATP-binding protein [K02032]
- LPC09_11160: dipeptide/oligopeptide/nickel ABC transporter ATP-binding protein [K02032]
- LPC09_17070: dipeptide ABC transporter ATP-binding protein [K02032]
- spoIIIJ (LPC09_25590): YidC family membrane integrase SpoIIIJ [K03217]
- LPC09_20550: polyprenyl synthetase family protein [K02251]
- LPC09_20545: histidine kinase [K07680; EC 2.7.13.3]
- LPC09_22955: histidine kinase [K07680; EC 2.7.13.3]
- LPC09_22950: response regulator transcription factor [K07691]
- LPC09_04390: competence protein ComK [K02250]
- LPC09_23640: competence protein ComK [K02250]
- secDF (LPC09_18100): protein translocase subunit SecDF [K12257]
- secE (LPC09_00645): preprotein translocase subunit SecE [K03073]
- secG (LPC09_21705): preprotein translocase subunit SecG [K03075]
- secY (LPC09_00820): preprotein translocase subunit SecY [K03076]
- yajC (LPC09_18140): preprotein translocase subunit YajC [K03210]
- secA (LPC09_22325): preprotein translocase subunit SecA [K03070; EC 7.4.2.8]
- secA2 (LPC09_22680): accessory Sec system translocase SecA2 [K03070; EC 7.4.2.8]
- ftsY (LPC09_09545): signal recognition particle-docking protein FtsY [K03110]
- ffh (LPC09_09555): signal recognition particle protein [K03106; EC 3.6.5.4]
- LPC09_22600: response regulator transcription factor [K07692]
- LPC09_24400: response regulator [K02490]
- LPC09_18230: sporulation initiation phosphotransferase B [K06375; EC 2.7.-.-]
- spo0A (LPC09_16905): sporulation transcription factor Spo0A [K07699]
